Organism: Solanum lycopersicum
Source: MapMan bin assignment (PLAZA 5.0)

Genes assigned to this bin (8):
- Solyc06g068590.4
- Solyc02g086790.4
- Solyc03g117790.2
- LOC101264421 (serine/threonine-protein kinase 1)
- LOC101266247 (uncharacterized LOC101266247)
- LOC101259061 (serine/threonine-protein kinase sid1)
- LOC101265048 (serine/threonine-protein kinase BLUS1-like)
- Solyc06g053730.1

MapMan bin: Protein modification > phosphorylation > STE protein kinase superfamily > protein kinase (MAP4K)
Identifier: 18.4.2.3
Parent bin: Protein modification > phosphorylation > STE protein kinase superfamily
